# Dioxin degradation - Streptomyces koelreuteriae
KEGG pathway skg00621
Organism: Streptomyces koelreuteriae (Prokaryotes > Bacteria > Actinomycetota > Streptomyces)
Derived from the reference map by orthology, which does not show that the pathway is active here.
Class: Metabolism > Xenobiotics biodegradation and metabolism

Reactions:
2-Hydroxy-2,4-pentadienoate => 4-Hydroxy-2-oxopentanoate. 2-Hydroxy-2,4-pentadienoate + H2O <=> 4-Hydroxy-2-oxopentanoate (R02601, EC 4.2.1.80). Catalysed by 2-keto-4-pentenoate hydratase: KJK29_37265.
4-Hydroxy-2-oxopentanoate => Pyruvate + Acetaldehyde. Acetaldehyde + Pyruvate <=> 4-Hydroxy-2-oxopentanoate (R00750, EC 4.1.3.39). Catalysed by 4-hydroxy 2-oxovalerate aldolase: dmpG (KJK29_37255).
Acetaldehyde => Acetyl-CoA. Acetaldehyde + CoA + NAD+ <=> Acetyl-CoA + NADH + H+ (R00228, EC 1.2.1.10). Catalysed by acetaldehyde dehydrogenase: KJK29_37260.
